A KEGG organism pathway
Organism: Eptesicus fuscus (big brown bat) (Eukaryotes > Animals > Mammals > Chiroptera)
Genes are placed on KEGG's reference pathway by orthology. The organism may not use every step.

Interactions and regulation (reference wiring, genes placed by orthology):
- Key: -> activation, -| inhibition, => induced expression, =| repressed expression, --- binding, -+- dissociation, ..> indirect effect, -/- lost interaction, ... state change.
- TLR5 -> NFKB1/RELA
- NFKB1/RELA => TNF
- TLR2 -> NFKB1/RELA
- TLR4 -> NFKB1/RELA
- IFNG -> IFNGR1/IFNGR2
- IFNGR1/IFNGR2 -> STAT1
- STAT1 => TBX21
- TBX21 -| IL4; IL5 (expression)
- TBX21 => IL12RB2
- IL12RB2 -> STAT4
- IL12RB2 => IL18R1/IL18RAP (indirect effect)
- STAT4 => IL2
- IL18R1/IL18RAP -> JUN; NFKB1/RELA (indirect effect)
- JUN => IFNG
- NFKB1/RELA => IFNG
- IL18 -> IL18R1/IL18RAP
- NFKB1/RELA => IL12A/IL12B
- IL12A/IL12B -> IL12RB2; IL12RB1
- IL12RB1 -> STAT4
- IL12RB1 => IL18R1/IL18RAP (indirect effect)
- TGFB1/TGFB2/TGFB3 -> SMAD3 (indirect effect)
- IL6 -> STAT3 (indirect effect)
- STAT3 => IL21
- IL21 -> IL21R
- IL21R -> STAT3
- STAT3 -> IL23R (indirect effect)
- IL23R -> STAT3
- STAT3 => RORC; RORA
- RORA => IL17A/IL17F; IL22
- RORC => IL17A/IL17F; IL22
- FOXP3 -| RORC
- IL23A -> IL23R; IL12RB1
- IL12RB1 -> STAT3
- IL4 -> 114226821 [IL4R]/114228405 [IL4R]; METTL8/IL2RG
- METTL8/IL2RG -> STAT6
- STAT6 => GATA3; IL10
- GATA3 => IL4 (indirect effect)
- GATA3 => IL5; IL13
- GATA3 -| IFNG (indirect effect)
- 114226821 [IL4R]/114228405 [IL4R] -> STAT6
- MAF => IL4
- NFATC1 => IL4
- TGFB1/TGFB2/TGFB3 -> FOXP3 (indirect effect)

Genes:
- NFKB1 (103299786): nuclear factor NF-kappa-B p105 subunit [K02580]
- TNF (103300478): tumor necrosis factor isoform X1 [K03156]
- IL1A (103303238): interleukin-1 alpha [K04383]
- NFATC1 (103304832): nuclear factor of activated T-cells, cytoplasmic 1 isoform X1 [K04446]
- JUN (103284067): transcription factor Jun [K04448]
- IL1B (103303246): interleukin-1 beta [K04519]
- IFNG (103292513): interferon gamma [K04687]
- STAT3 (103293093): signal transducer and activator of transcription 3 isoform X1 [K04692]
- RELA (103291087): transcription factor p65 isoform X1 [K04735]
- IL12RB1 (103299579): LOW QUALITY PROTEIN: interleukin-12 receptor subunit beta-1 [K05063]
- IL12RB2 (103284246): interleukin-12 receptor subunit beta-2 isoform X1 [K05064]
- IL23R (103284104): interleukin-23 receptor [K05065]
- METTL8 (103283323): tRNA N(3)-methylcytidine methyltransferase METTL8, mitochondrial isoform X1 [K05070]
- IL2RG (103304360): cytokine receptor common subunit gamma [K05070]
- 114226821: interleukin-4 receptor subunit alpha-like [K05071]
- 114228405: LOW QUALITY PROTEIN: interleukin-4 receptor subunit alpha-like [K05071]
- IL21R (103300789): interleukin-21 receptor [K05075]
- IFNGR1 (103285013): interferon gamma receptor 1 [K05132]
- IFNGR2 (103289926): interferon gamma receptor 2 [K05133]
- IL18R1 (103296828): interleukin-18 receptor 1 isoform X1 [K05173]
- IL18RAP (103296827): interleukin-18 receptor accessory protein isoform X1 [K05174]
- IL6 (103292051): interleukin-6 [K05405]
- IL12A (103286786): interleukin-12 subunit alpha [K05406]
- IL12B (103291598): interleukin-12 subunit beta [K05425]
- IL23A (103292428): interleukin-23 subunit alpha [K05426]
- IL5 (103286870): interleukin-5 [K05428]
- IL2 (103287584): interleukin-2 [K05429]
- IL4 (103290101): interleukin-4 [K05430]
- IL21 (103287593): interleukin-21 [K05434]
- IL13 (103290112): interleukin-13 [K05435]
- IL10 (103297476): interleukin-10 [K05443]
- IL22 (103292516): interleukin-22 [K05445]
- IL18 (103293786): interleukin-18 isoform X1 [K05482]
- IL17A (103300622): interleukin-17A isoform X1 [K05489]
- IL17F (103300633): interleukin-17F [K05494]
- 103295592: MHC class II antigen [K06752]
- 103300442: MHC class II antigen [K06752]
- 103303036: MHC class II antigen [K06752]
- 103303037: MHC class II antigen [K06752]
- 103303047: MHC class II antigen [K06752]
- 103303048: MHC class II antigen [K06752]
- 103303049: MHC class II antigen [K06752]
- 103303050: MHC class II antigen [K06752]
- 103304352: MHC class II antigen [K06752]
- 103304353: MHC class II antigen [K06752]
- 103304354: MHC class II antigen [K06752]
- 103304486: MHC class II antigen [K06752]
- 103304511: MHC class II antigen [K06752]
- 103304514: MHC class II antigen [K06752]
- 103304919: MHC class II antigen [K06752]
- 129150533: MHC class II antigen [K06752]
- RORA (103283839): RAR-related orphan receptor alpha [K08532]
- RORC (103291261): RAR-related orphan receptor gamma [K08534]
- MAF (103284727): transcription factor Maf [K09035]
- TLR2 (103288450): toll-like receptor 2 [K10159]
- TLR4 (103295671): toll-like receptor 4 [K10160]
- FOXP3 (103301307): forkhead box P3 [K10163]
- NOD2 (103295893): nucleotide-binding oligomerization domain-containing protein 2 [K10165]
- TBX21 (103297180): T-box protein 21 [K10166]
- TLR5 (103293531): toll-like receptor 5 [K10168]
- STAT1 (103290572): signal transducer and activator of transcription 1-alpha/beta isoform X1 [K11220]
- STAT4 (103290571): signal transducer and activator of transcription 4 [K11222]
- STAT6 (103292452): signal transducer and activator of transcription 6 isoform X2 [K11225]
- TGFB1 (103284692): transforming growth factor beta-1 proprotein [K13375]
- TGFB2 (103293466): transforming growth factor beta-2 proprotein [K13376]
- TGFB3 (103283554): transforming growth factor beta-3 proprotein [K13377]
- GATA3 (103298595): GATA-binding protein 3 [K17895]
- SMAD3 (103283787): mothers against decapentaplegic homolog 3 [K23605]

The pathway described above: Inflammatory bowel disease - Eptesicus fuscus (big brown bat)
KEGG pathway efus05321
Class: Human Diseases > Immune disease

Inflammatory bowel disease (IBD), which includes Crohn disease (CD) and ulcerative colitis (UC), is characterized by chronic inflammation of the gastrointestinal tract due to environmental and genetic factors, infectious microbes, and the dysregulated immune system. Although many environmental factors (for example, geographic locations, smoking, etc.) affect the development of IBD, the most crucial might be the luminal (external) environment of the epithelial cells. There are pathogens that are found in increasing frequency in IBD. The microbial components such as flagellin, peptidoglycan, and lipopolysaccharide are recognized by receptors such as toll-like receptors (TLRs) and nucleotide-binding oligomerization domain (NOD) proteins, and also by antigen-presenting cells (APCs) in genetically susceptible host. The TLR recognition triggers the activation of NF-kappaB, leading to an inflammatory response. APC-expressed gene NOD2 has been associated with Crohn disease. In case of mutations of NOD2, negative regulation of IL-12 production is reduced with the stimulation of muramyl dipeptide (MDP), leading to CD. In addition, the APC mediates the differentiation of naive T cells into effector T cells (Th1, Th17, Th2) and natural killer T (NKT) cells. Th1 and Th17 cells produce high levels of IFN-gamma and IL-17, -22, respectively, both of which promote CD. In contrast, Th2 cells produce IL-4, -5, -10, which together with IL-13 from NKT induce UC.
